Malaria - Gracilinanus agilis (agile gracile opossum)
KEGG pathway gas05144
Organism: Gracilinanus agilis (agile gracile opossum) (Eukaryotes > Animals > Mammals > Didelphimorphia)
Derived from the reference map by orthology, which does not show that the pathway is active here.
Class: Human Diseases > Infectious disease: parasitic

Plasmodium protozoa are parasites that account for malaria infection. Sporozoite forms of the parasite are injected by mosquito bites under the skin and are carried to the liver where they develop into the merozoite form. Sporozoite invasion of hepatocytes is mediated by parasite surface protein like CSP. Subsequent infection into red blood cells (RBCs) by merozoites causes malaria disease via aberrant cytokine production and sequestration of parasite-infected red blood cells (pRBCs) to host endothelium. Microvasculature sequestration in the brain brings about cerebral malaria that can results in death or persisting neurological impairment. PfEMP1 has been suggested as the key adhesive molecule of pRBCs.

Interactions and regulation (reference wiring, genes placed by orthology)
- Key: -> activation, -| inhibition, => induced expression, =| repressed expression, --- binding, -+- dissociation, ..> indirect effect, -/- lost interaction, ... state change.
- TLR9 -> 123254147 [MYD88]
- TLR2/TLR4 -> 123254147 [MYD88]
- HGF -> MET
- CD40LG --- CD40

Genes
- TNF (123245100): tumor necrosis factor [K03156]
- CD40 (123233644): tumor necrosis factor receptor superfamily member 5 [K03160]
- CD40LG (123253558): CD40 ligand [K03161]
- IL1B (123234542): interleukin-1 beta [K04519]
- LRP1 (123250718): prolow-density lipoprotein receptor-related protein 1 [K04550]
- THBS2 (123247019): thrombospondin-2 [K04659]
- THBS3 (123247690): thrombospondin-3 [K04659]
- THBS4 (123251640): thrombospondin-4 [K04659]
- COMP (123256791): cartilage oligomeric matrix protein [K04659]
- IFNG (123250180): interferon gamma [K04687]
- 123254147: myeloid differentiation primary response protein MyD88 [K04729]
- MET (123250354): hepatocyte growth factor receptor [K05099; EC 2.7.10.1]
- IL6 (123255152): interleukin-6 [K05405]
- IL12A (123242043): interleukin-12 subunit alpha [K05406]
- CSF3 (123246163): LOW QUALITY PROTEIN: granulocyte colony-stimulating factor [K05423]
- IL10 (123245974): interleukin-10 [K05443]
- HGF (123249991): hepatocyte growth factor [K05460]
- 123239045: interleukin-18-like [K05482]
- 123240473: interleukin-18-like [K05482]
- 123241363: interleukin-18-like [K05482]
- ITGAL (123249604): LOW QUALITY PROTEIN: integrin alpha-L [K05718]
- SDC1 (123234460): syndecan-1 [K06257]
- CD36 (123249526): platelet glycoprotein 4 [K06259]
- ITGB2 (123247645): integrin beta-2 [K06464]
- PECAM1 (123246233): platelet endothelial cell adhesion molecule [K06471]
- SELE (123245390): E-selectin [K06494]
- SELP (123245890): P-selectin [K06496]
- CD81 (123253076): CD81 antigen [K06508]
- ACKR1 (123247945): atypical chemokine receptor 1 [K06574]
- GYPC (123242303): glycophorin-C [K06576]
- KLRK1 (123250317): NKG2-D type II integral membrane protein [K06728]
- 123252152: interleukin-8-like [K10030]
- TLR2 (123251496): toll-like receptor 2 isoform X1 [K10159]
- TLR4 (123235393): toll-like receptor 4 [K10160]
- TLR9 (123230759): toll-like receptor 9 [K10161]
- TGFB1 (123256028): transforming growth factor beta-1 proprotein [K13375]
- TGFB2 (123247856): transforming growth factor beta-2 proprotein [K13376]
- TGFB3 (123235863): transforming growth factor beta-3 proprotein [K13377]
- 123230951: hemoglobin subunit alpha-like [K13822]
- 123256230: hemoglobin subunit alpha [K13822]
- 123256564: hemoglobin subunit alpha-like [K13822]
- 123230950: hemoglobin subunit beta [K13823]
- SDC2 (123240780): syndecan-2 [K16336]
- THBS1 (123237918): thrombospondin-1 [K16857]
